Organism: Kaistella flava (ex Peng et al. 2021). Proteins placed by automatic annotation (unreviewed entries).

Sub-pathway: UDP from UMP (UMPK route)
Step 1 of 1: UMP kinase (EC 2.7.4.22). Genes: pyrH (Q73A0000_03430, A0A7M2Y7V0)
  UMP + ATP = UDP + ADP [RHEA:24400]

Sub-pathway: CTP from UDP
Step 2 of 2: CTP synthase (glutamine hydrolyzing) (EC 6.3.4.2). Genes: pyrG (Q73A0000_13990, A0A7M2YD53)
  UTP + L-glutamine + ATP + H2O = CTP + L-glutamate + ADP + phosphate + 2 H(+) [RHEA:26426]
  UTP + NH4(+) + ATP = CTP + ADP + phosphate + 2 H(+) [RHEA:16597]
  L-glutamine + H2O = L-glutamate + NH4(+) [RHEA:15889]

Pathway: CTP biosynthesis via de novo pathway (pyrimidine metabolism) in Kaistella flava (ex Peng et al. 2021).
